# ABC transporters - Faecalibacterium prausnitzii SL3/3
KEGG pathway fpa02010
Organism: Faecalibacterium prausnitzii SL3/3 (Prokaryotes > Bacteria > Clostridia > Faecalibacterium)
Projected from a reference pathway through KEGG orthologs, so not all of it need apply to this organism.
Class: Environmental Information Processing > Membrane transport

Interactions and regulation (reference wiring, genes placed by orthology):
  Orthophosphate is linked to the complex of FPR_09950 [pstB] + FPR_09940 [pstA] + FPR_09930 [pstC] + FPR_09920 [pstS] (relation type not given).
  Lipopolysaccharide is linked to the complex of FPR_12790 [wzt] + FPR_12780 [wzm] (relation type not given).
  Bacitracin is linked to the complex of FPR_00690 [bcrA] + FPR_00670 [bcrB]/FPR_00680 [bcrB]/FPR_00710 [bcrB] (relation type not given).
  Spermidine/Putrescine is linked to the complex of FPR_28720 [potA] + FPR_28730 [potB] + FPR_28740 [potC] + FPR_28750 [potD] (relation type not given).
  Molybdate is linked to the complex of FPR_05270 [modC] + FPR_05280 [modB] + FPR_05290 [modA] (relation type not given).
  L-Cystine is linked to the complex of FPR_06180 [tcyC] + FPR_06190 [tcyB] + FPR_06170 [tcyA] (relation type not given).
  L-Arginine/L-Lysine/L-Histidine is linked to the complex of FPR_06340 [artP] + FPR_06330 [artQ] (relation type not given).
  Maltose/Maltodextrin is linked to FPR_01370 [msmX] (relation type not given).
  Galactose oligosaccharide/Cyclomaltodextrin/Maltodextrin is linked to FPR_01370 [msmX] (relation type not given).
  L-Valine/L-Leucine/L-Isoleucine is linked to the complex of FPR_12620 [livF] + FPR_12630 [livG] + FPR_12640 [livM] + FPR_12650 [livH] + FPR_12660 [livK] (relation type not given).
  Melibiose/Raffinose/Isomaltotriose is linked to the complex of FPR_01370 [msmX] + FPR_17280 [msmE]/FPR_19740 [msmE] (relation type not given).
  Mannitol/D-Sorbitol is linked to FPR_01370 [msmX] (relation type not given).
  D-Methionine is linked to the complex of FPR_06410 [metI] + FPR_06390 [metQ] (relation type not given).
  Sucrose/Maltose/alpha,alpha-Trehalose is linked to FPR_01370 [msmX] (relation type not given).
  Pectate/D-Galacturonate is linked to the complex of FPR_02020 [togN] + FPR_02010 [togM] + FPR_02000 [togB] (relation type not given).
  Oligopeptide is linked to the complex of FPR_10240 [oppF]/FPR_20880 [oppF] + FPR_10230 [oppD]/FPR_20870 [oppD] + FPR_20860 [oppC] + FPR_20850 [oppB] + FPR_10210 [oppA]/FPR_20890 [oppA] (relation type not given).
  N-Acetyl-D-glucosamine is linked to the complex of FPR_27510 [ngcG] + FPR_27500 [ngcF] + FPR_27490 [ngcE] (relation type not given).
  Cellobiose is linked to the complex of FPR_01370 [msmX] + FPR_05940 [cebG] + FPR_05930 [cebF] + FPR_05920 [cebE] (relation type not given).
  alpha-1,5-L-Arabinobiose/alpha-1,5-L-Arabinotriose/alpha-1,5-L-Arabinotetraose is linked to FPR_01370 [msmX] (relation type not given).
  Chitobiose is linked to FPR_01370 [msmX] (relation type not given).
  D-Glucose/D-Mannose is linked to FPR_01370 [msmX] (relation type not given).
  Adenosine/Inosine/Uridine is linked to the complex of FPR_20770 [bmpA] + FPR_20800 [nupC] + FPR_20790 [nupB] (relation type not given).
  Methyl beta-D-galactoside is linked to the complex of FPR_02260 [mglA] + FPR_02270 [mglB] (relation type not given).
  Biotin is linked to FPR_16410 [bioY] (relation type not given).
  Biotin is linked to the complex of FPR_11090 [ecfT]/FPR_14390 [ecfT] + FPR_11070 [ecfA1] + FPR_16410 [bioY] + FPR_11080 [ecfA2] (relation type not given).

Genes:
  FPR_05290: molybdenum ABC transporter, periplasmic molybdate-binding protein [K02020]
  FPR_05280: molybdate ABC transporter, permease protein [K02018]
  FPR_05270: ABC-type sulfate/molybdate transport systems, ATPase component [K02017; EC 7.3.2.5]
  FPR_28750: Spermidine/putrescine-binding periplasmic protein [K11069]
  FPR_28740: ABC-type spermidine/putrescine transport system, permease component II [K11070]
  FPR_28730: ABC-type spermidine/putrescine transport system, permease component I [K11071]
  FPR_28720: spermidine/putrescine ABC transporter ATP-binding subunit [K11072; EC 7.6.2.11]
  FPR_01370: carbohydrate ABC transporter ATP-binding protein, CUT1 family (TC 3.A.1.1.-) [K10112; EC 7.5.2.-]
  FPR_17280: ABC-type sugar transport system, periplasmic component [K10117]
  FPR_19740: carbohydrate ABC transporter substrate-binding protein, CUT1 family (TC 3.A.1.1.-) [K10117]
  FPR_02000: ABC-type sugar transport system, periplasmic component [K10192]
  FPR_02010: carbohydrate ABC transporter membrane protein 1, CUT1 family (TC 3.A.1.1.-) [K10193]
  FPR_02020: ABC-type sugar transport system, permease component [K10194]
  FPR_27490: carbohydrate ABC transporter substrate-binding protein, CUT1 family (TC 3.A.1.1.-) [K10200]
  FPR_27500: carbohydrate ABC transporter membrane protein 1, CUT1 family (TC 3.A.1.1.-) [K10201]
  FPR_27510: carbohydrate ABC transporter membrane protein 2, CUT1 family (TC 3.A.1.1.-) [K10202]
  FPR_05920: carbohydrate ABC transporter substrate-binding protein, CUT1 family (TC 3.A.1.1.-) [K10240]
  FPR_05930: carbohydrate ABC transporter membrane protein 1, CUT1 family (TC 3.A.1.1.-) [K10241]
  FPR_05940: carbohydrate ABC transporter membrane protein 2, CUT1 family (TC 3.A.1.1.-) [K10242]
  FPR_20770: Uncharacterized ABC-type transport system, periplasmic component/surface lipoprotein [K07335]
  FPR_20790: nucleoside ABC transporter membrane protein [K23535]
  FPR_20800: nucleoside ABC transporter membrane protein [K23536]
  FPR_02270: monosaccharide ABC transporter substrate-binding protein, CUT2 family (TC 3.A.1.2.-) [K10540]
  FPR_02260: monosaccharide ABC transporter ATP-binding protein, CUT2 family (TC 3.A.1.2.-) [K10542; EC 7.5.2.11]
  FPR_09920: phosphate ABC transporter substrate-binding protein, PhoT family (TC 3.A.1.7.1) [K02040]
  FPR_09930: phosphate ABC transporter membrane protein 1, PhoT family (TC 3.A.1.7.1) [K02037]
  FPR_09940: phosphate ABC transporter membrane protein 2, PhoT family (TC 3.A.1.7.1) [K02038]
  FPR_09950: phosphate ABC transporter ATP-binding protein, PhoT family (TC 3.A.1.7.1) [K02036; EC 7.3.2.1]
  FPR_06170: amino acid ABC transporter substrate-binding protein, PAAT family (TC 3.A.1.3.-) [K02424]
  FPR_06190: amino acid ABC transporter membrane protein, PAAT family (TC 3.A.1.3.-) [K10009]
  FPR_06180: amino acid ABC transporter ATP-binding protein, PAAT family (TC 3.A.1.3.-) [K10010; EC 7.4.2.1]
  FPR_06340: amino acid ABC transporter substrate-binding protein, PAAT family (TC 3.A.1.3.-) [K23059]
  FPR_06330: amino acid ABC transporter membrane protein, PAAT family (TC 3.A.1.3.-) [K17077]
  FPR_12660: ABC-type branched-chain amino acid transport systems, periplasmic component [K01999]
  FPR_12650: amino acid/amide ABC transporter membrane protein 1, HAAT family (TC 3.A.1.4.-) [K01997]
  FPR_12640: amino acid/amide ABC transporter membrane protein 2, HAAT family (TC 3.A.1.4.-) [K01998]
  FPR_12630: amino acid/amide ABC transporter ATP-binding protein 1, HAAT family (TC 3.A.1.4.-) [K01995]
  FPR_12620: amino acid/amide ABC transporter ATP-binding protein 2, HAAT family (TC 3.A.1.4.-) [K01996]
  FPR_06390: ABC-type metal ion transport system, periplasmic component/surface antigen [K02073]
  FPR_06410: ABC-type metal ion transport system, permease component [K02072]
  FPR_10210: ABC-type oligopeptide transport system, periplasmic component [K15580]
  FPR_20890: ABC-type oligopeptide transport system, periplasmic component [K15580]
  FPR_20850: ABC-type dipeptide/oligopeptide/nickel transport systems, permease components [K15581]
  FPR_20860: ABC-type dipeptide/oligopeptide/nickel transport systems, permease components [K15582]
  FPR_10230: oligopeptide/dipeptide ABC transporter, ATP-binding protein, C-terminal domain [K15583]
  FPR_20870: ABC-type dipeptide/oligopeptide/nickel transport system, ATPase component [K15583]
  FPR_10240: ATPase components of various ABC-type transport systems, contain duplicated ATPase [K10823]
  FPR_20880: oligopeptide/dipeptide ABC transporter, ATP-binding protein, C-terminal domain [K10823]
  FPR_16410: Uncharacterized conserved protein [K03523]
  FPR_11090: ABC-type cobalt transport system, permease component CbiQ and related transporters [K16785]
  FPR_14390: ABC-type cobalt transport system, permease component CbiQ and related transporters [K16785]
  FPR_11070: ABC-type cobalt transport system, ATPase component [K16786; EC 7.-.-.-]
  FPR_11080: ABC-type cobalt transport system, ATPase component [K16787; EC 7.-.-.-]
  FPR_12780: ABC-type polysaccharide/polyol phosphate export systems, permease component [K09690]
  FPR_12790: ABC-type polysaccharide/polyol phosphate transport system, ATPase component [K09691; EC 7.5.2.14]
  FPR_00670: hypothetical protein [K19310]
  FPR_00680: hypothetical protein [K19310]
  FPR_00710: hypothetical protein [K19310]
  FPR_00690: ABC-type multidrug transport system, ATPase component [K19309]
  FPR_26370: hypothetical protein [K20460]
  FPR_26360: Uncharacterized protein conserved in bacteria [K20461]
  FPR_26380: ABC-type multidrug transport system, ATPase component [K20459]
  FPR_26060: Cell division protein [K09811]
  FPR_26050: cell division ATP-binding protein FtsE [K09812]
  FPR_14430: ABC-type multidrug transport system, ATPase and permease components [K14698; EC 7.-.-.-]
  FPR_14440: ABC-type multidrug transport system, ATPase and permease components [K14699; EC 7.-.-.-]
  FPR_14960: ABC-type multidrug transport system, ATPase and permease components [K18887]
  FPR_20960: ABC-type multidrug transport system, ATPase and permease components [K18887]
  FPR_12160: ABC-type multidrug transport system, ATPase and permease components [K18888]
  FPR_14970: ABC-type multidrug transport system, ATPase and permease components [K18888]
  FPR_20950: ABC-type multidrug transport system, ATPase and permease components [K18888]
  FPR_27890: bacteriocin-processing peptidase. Cysteine peptidase. MEROPS family C39 [K20344]
